Organism: Mus musculus (translated from human by orthology)

Regulation collected from pathway and interaction resources:
Foxp3 (Forkhead box protein P3) regulates transcription of [this gene product] [HTRIdb; PMID 20554955]
Ppara (Peroxisome proliferator-activated receptor alpha) induces transcription of [this gene product] [ExTRI, NTNU.Curated; PMID 18288265]

Target: Pctp
Identifier: Q5SV41